Ruegeria pomeroyi DSS-3: enzymatic reactions outside pathways, EC 6.4

Source: RPOM246200Cyc

Reactions:
- ATP + acetyl-CoA + hydrogen carbonate => ADP + phosphate + malonyl-CoA + H+ (EC 6.4.1.2; ACETYL-COA-CARBOXYLTRANSFER-RXN)
   enzyme: acetyl-CoA carboxylase carboxyl transferase subunit beta, encoded by SPO_RS19370
   enzyme: acetyl-CoA carboxylase biotin carboxylase subunit, encoded by SPO_RS05085, SPO_RS12885
   enzyme: acetyl-CoA carboxylase biotin carboxyl carrier protein subunit, encoded by SPO_RS12895
   enzyme: acetyl-CoA carboxylase carboxyl transferase subunit alpha, encoded by SPO_RS18320
   enzyme: acetyl-CoA carboxylase carboxyltransferase subunit, encoded by SPO_RS02915
   enzyme: acetyl-CoA carboxylase, biotin carboxyl carrier protein, encoded by SPO_RS05090
- pyruvate + hydrogen carbonate + ATP => H+ + oxaloacetate + ADP + phosphate (EC 6.4.1.1; PYRUVATE-CARBOXYLASE-RXN)
   enzyme: pyruvate carboxylase, encoded by SPO_RS05935
- ATP + cerotoyl-CoA + hydrogen carbonate => 2-carboxy-cerotoyl-CoA + ADP + phosphate + H+ (EC 6.4.1.3; RXN1G-4355)
   enzyme: acetyl/propionyl-CoA carboxylase subunit alpha, encoded by SPO_RS05585
   enzyme: propionyl-CoA carboxylase, encoded by SPO_RS12890
   enzyme: methylmalonyl-CoA carboxyltransferase, encoded by SPO_RS05550
